Fatty acid beta-oxidation in Dichotomicrobium thermohalophilum

Class: Lipid metabolism. Proteins placed by automatic annotation (unreviewed entries).

Member: long-chain-acyl-CoA dehydrogenase (EC 1.3.8.8); medium-chain acyl-CoA dehydrogenase (EC 1.3.8.7). Genes: BXY53_2559 (A0A397PEU2)
  a long-chain 2,3-saturated fatty acyl-CoA + oxidized [electron-transfer flavoprotein] + H(+) = a long-chain (2E)-enoyl-CoA + reduced [electron-transfer flavoprotein] [RHEA:17721]
  a medium-chain 2,3-saturated fatty acyl-CoA + oxidized [electron-transfer flavoprotein] + H(+) = a medium-chain (2E)-enoyl-CoA + reduced [electron-transfer flavoprotein] [RHEA:14477]
Member: 3-hydroxyacyl-CoA dehydrogenase (EC 1.1.1.35). Genes: BXY53_2560 (A0A397PHX3)
  a (3S)-3-hydroxyacyl-CoA + NAD(+) = a 3-oxoacyl-CoA + NADH + H(+) [RHEA:22432]
